One subsystem of EMBL GEMs Mycobacterium kyorinense KUM060204T, a genome-scale metabolic model of Mycobacterium kyorinense KUM060204T: 17 reactions and 19 genes.
The model file names no subsystems; reactions are grouped by the subsystem or pathway that their identifiers have in BiGG, VMH, KEGG or MetaCyc, so a group may be only a fragment of its pathway.

- H2O + (S)-3-Hydroxyisobutyryl-CoA -> Coenzyme A + H+ + 3-Hydroxy-2-methylpropanoate in the cytosol. 3-hydroxyisobutyryl-CoA hydrolase (EC 3.1.2.4), encoded by WP_045383511.1.
- H+ + 2 Pyruvate -> (S)-2-Acetolactate + CO2 in the cytosol. Acetolactate synthase (EC 2.2.1.6), encoded by (WP_045373179.1 and WP_045379364.1) or (WP_045377292.1 and WP_045384464.1) or (WP_045379364.1 and WP_045380496.1) or (WP_045383169.1 and WP_045384464.1) or (WP_045384463.1 and WP_045384464.1).
- O2 + 2 Isobutyryl-CoA -> 2 H2O + 2 2-Methylprop-2-enoyl-CoA in the cytosol. Acyl CoA dehydrogenase  isobutyryl CoA (EC 1.3.99.2), encoded by WP_045376425.1 or WP_045380720.1.
- (R)-2,3-Dihydroxy-3-methylbutanoate -> 3-Methyl-2-oxobutanoate + H2O in the cytosol. Dihydroxy-acid dehydratase (2,3-dihydroxy-3-methylbutanoate) (EC 4.2.1.9), encoded by WP_045373484.1 or WP_045382984.1.
- 3-Methyl-2-oxobutanoate + Acetyl-CoA + H2O -> 3-Carboxy-3-hydroxy-4-methylpentanoate + Coenzyme A + H+ in the cytosol. 2-isopropylmalate synthase (EC 2.3.3.13), encoded by WP_045376015.1.
- 2-Isopropylmaleate + H2O <-> 3-Carboxy-3-hydroxy-4-methylpentanoate in the cytosol. 2-isopropylmalate hydratase (EC 4.2.1.33), encoded by WP_045380920.1 and WP_045380923.1.
- 2-Oxoglutarate + L-Valine <-> 3-Methyl-2-oxobutanoate + L-Glutamate in the cytosol. Valine transaminase (EC 2.6.1.6), encoded by WP_045378076.1.
- 2-Oxoglutarate + L-Isoleucine <-> (S)-3-Methyl-2-oxopentanoate + L-Glutamate in the cytosol. Isoleucine transaminase (EC 2.6.1.42), encoded by WP_045378076.1.
- 2-Oxoglutarate + L-Leucine <-> 4-Methyl-2-oxopentanoate + L-Glutamate in the cytosol. Leucine transaminase (EC 2.6.1.67), encoded by WP_045378076.1.
- 4-Methyl-2-oxopentanoate + L-Glutamate -> 2-Oxoglutarate + L-Leucine in the cytosol. Leucine transaminase (irreversible) (EC 2.6.1.67), no gene assigned.
- 3-Carboxy-2-hydroxy-4-methylpentanoate + Nicotinamide adenine dinucleotide -> 3-Carboxy-4-methyl-2-oxopentanoate + H+ + Nicotinamide adenine dinucleotide - reduced in the cytosol. 3-isopropylmalate dehydrogenase (EC 1.1.1.85), encoded by WP_045384471.1.
- 3-Carboxy-4-methyl-2-oxopentanoate + H+ -> 4-Methyl-2-oxopentanoate + CO2 in the cytosol. 2-Oxo-4-methyl-3-carboxypentanoate decarboxylation (EC 1.1.1.85), spontaneous (no gene).
- 3-Carboxy-2-hydroxy-4-methylpentanoate <-> 2-Isopropylmaleate + H2O in the cytosol. 3-isopropylmalate dehydratase (EC 4.2.1.33), encoded by WP_045380920.1 and WP_045380923.1.
- L-Threonine -> 2-Oxobutanoate + Ammonium in the cytosol. L-threonine deaminase (EC 4.3.1.19), encoded by WP_045379312.1.
- 2-Oxobutanoate + H+ + Pyruvate -> (S)-2-Aceto-2-hydroxybutanoate + CO2 in the cytosol. 2-aceto-2-hydroxybutanoate synthase (EC 2.2.1.6), encoded by (WP_045373179.1 and WP_045379364.1) or (WP_045379364.1 and WP_045380496.1).
- (S)-2-Aceto-2-hydroxybutanoate + H+ + Nicotinamide adenine dinucleotide phosphate - reduced <-> (R)-2,3-Dihydroxy-3-methylpentanoate + Nicotinamide adenine dinucleotide phosphate in the cytosol. Ketol-acid reductoisomerase (2-Acetolactate) (EC 1.1.1.86), encoded by WP_045384466.1.
- (R)-2,3-Dihydroxy-3-methylpentanoate -> (S)-3-Methyl-2-oxopentanoate + H2O in the cytosol. Dihydroxy-acid dehydratase (2,3-dihydroxy-3-methylpentanoate) (EC 4.2.1.9), encoded by WP_045373484.1.

Subsystem: Valine, leucine, and isoleucine metabolism